Protein biosynthesis > translation initiation > Pre-Initiation Complex (PIC) module > eIF2 Met-tRNA binding factor activity
Oropetium thomaeum, MapMan bin assignment (PLAZA 5.0)

Identifier: 17.4.1.2
Parent bin: Protein biosynthesis > translation initiation > Pre-Initiation Complex (PIC) module
Child terms with annotated genes: Protein biosynthesis > translation initiation > Pre-Initiation Complex (PIC) module > eIF2 Met-tRNA binding factor activity > eIF2 Met-tRNA binding factor complex (6); Protein biosynthesis > translation initiation > Pre-Initiation Complex (PIC) module > eIF2 Met-tRNA binding factor activity > eIF2-GTP hydrolysis activating factor (eIF5) (2); Protein biosynthesis > translation initiation > Pre-Initiation Complex (PIC) module > eIF2 Met-tRNA binding factor activity > eIF2-GDP recycling complex (eIF2B) (6); Protein biosynthesis > translation initiation > Pre-Initiation Complex (PIC) module > eIF2 Met-tRNA binding factor activity > eIF2-regulatory factor (eIF5C) (1); Protein biosynthesis > translation initiation > Pre-Initiation Complex (PIC) module > eIF2 Met-tRNA binding factor activity > eIF2-alpha kinase (GCN2) (1); Protein biosynthesis > translation initiation > Pre-Initiation Complex (PIC) module > eIF2 Met-tRNA binding factor activity > eIF2-alpha kinase co-activator (ILITHYIA/GCN1) (1); Protein biosynthesis > translation initiation > Pre-Initiation Complex (PIC) module > eIF2 Met-tRNA binding factor activity > eIF2-alpha kinase regulator (GCN20) (1)

Protein biosynthesis > translation initiation > Pre-Initiation Complex (PIC) module > eIF2 Met-tRNA binding factor activity > eIF2 Met-tRNA binding factor complex (6):
Ot_Chr1_g02898, Ot_Chr4_gn35023, Ot_Chr4_gn35060, Ot_Chr7_g10192, Ot_Chr7_gn38043, Ot_Chr7_gn38122

Protein biosynthesis > translation initiation > Pre-Initiation Complex (PIC) module > eIF2 Met-tRNA binding factor activity > eIF2-GTP hydrolysis activating factor (eIF5) (2):
Ot_Chr1_g14353, Ot_Chr4_g19644

Protein biosynthesis > translation initiation > Pre-Initiation Complex (PIC) module > eIF2 Met-tRNA binding factor activity > eIF2-GDP recycling complex (eIF2B) (6):
Ot_Chr10_g18265 Ot_Chr10_g25571 Ot_Chr1_g04599 Ot_Chr1_g21009 Ot_Chr2_g06773 Ot_Chr4_g08352

Protein biosynthesis > translation initiation > Pre-Initiation Complex (PIC) module > eIF2 Met-tRNA binding factor activity > eIF2-regulatory factor (eIF5C) (1):
Ot_Chr10_g16909

Protein biosynthesis > translation initiation > Pre-Initiation Complex (PIC) module > eIF2 Met-tRNA binding factor activity > eIF2-alpha kinase (GCN2) (1):
Ot_Chr6_g11974

Protein biosynthesis > translation initiation > Pre-Initiation Complex (PIC) module > eIF2 Met-tRNA binding factor activity > eIF2-alpha kinase co-activator (ILITHYIA/GCN1) (1):
Ot_Chr4_g07963

Protein biosynthesis > translation initiation > Pre-Initiation Complex (PIC) module > eIF2 Met-tRNA binding factor activity > eIF2-alpha kinase regulator (GCN20) (1):
Ot_Chr1_g04715
